Pyrimidine degradation in Thermodesulfobium narugense DSM 14796

Genome GCF_000212395.1 (Clostridia); 3 of 7 orthologous groups present.

- RidA, Enamine deaminase RidA (COG0251; EC 3.5.99.10): THENA_RS06515 (WP_013756608.1, 129 aa)
- NfnB, Malonic semialdehyde reductase (COG0778; EC 1.1.1.298): THENA_RS05260 (WP_013756385.1, 169 aa), THENA_RS08990 (WP_013757087.1, 186 aa), THENA_RS09125 (WP_013757114.1, 212 aa)
- UraA, Xanthine/uracil permease (COG2233): THENA_RS05345 (WP_013756400.1, 426 aa)
Not found in this genome: SsuD (COG2141), PncA (COG1335), YdfG (COG4221), RutF (COG1853)
